Organism: Paenibacillus catalpae. Proteins placed by automatic annotation (unreviewed entries).

Sub-pathway: alpha-ribazole from 5,6-dimethylbenzimidazole
Step 1 of 2: nicotinate-nucleotide--dimethylbenzimidazole phosphoribosyltransferase (EC 2.4.2.21). Genes: cobT (SAMN05216378_1077, A0A1I1UIV4)
  5,6-dimethylbenzimidazole + nicotinate beta-D-ribonucleotide = alpha-ribazole 5'-phosphate + nicotinate + H(+) [RHEA:11196]

Pathway: alpha-ribazole biosynthesis (nucleoside biosynthesis) in Paenibacillus catalpae.
